# Homologous recombination - Fervidobacterium islandicum
KEGG pathway fia03440
Organism: Fervidobacterium islandicum (Prokaryotes > Bacteria > Thermotogota > Fervidobacterium)
Genes are placed on KEGG's reference pathway by orthology. The organism may not use every step.
Class: Genetic Information Processing > Replication and repair

## Genes
  recJ (NA23_03595): single-stranded-DNA-specific exonuclease RecJ [K07462; EC 3.1.-.-]
  ssb (NA23_01260): single-stranded DNA-binding protein [K03111]
  recF (NA23_07765): DNA replication and repair protein RecF [K03629]
  recA (NA23_08160): recombinase RecA [K03553]
  polA (NA23_02430): DNA polymerase I [K02335; EC 2.7.7.7]
  ruvA (NA23_04970): Holliday junction branch migration protein RuvA [K03550]
  ruvB (NA23_02255): Holliday junction branch migration DNA helicase RuvB [K03551; EC 5.6.2.4]
  ruvC (NA23_09610): crossover junction endodeoxyribonuclease RuvC [K01159; EC 3.1.21.10]
  recG (NA23_06370): ATP-dependent DNA helicase RecG [K03655; EC 5.6.2.4]
  NA23_05485: DNA polymerase III subunit alpha [K02337; EC 2.7.7.7]
  NA23_09615: PolC-type DNA polymerase III [K03763; EC 2.7.7.7]
  dnaN (NA23_07930): DNA polymerase III subunit beta [K02338; EC 2.7.7.7]
  dnaX (NA23_03730): DNA polymerase III subunit gamma/tau [K02343; EC 2.7.7.7]
  NA23_01450: DNA polymerase III subunit delta [K02340; EC 2.7.7.7]
  NA23_01160: hypothetical protein [K02341; EC 2.7.7.7]
  NA23_05280: 3'-5' exonuclease [K02342; EC 2.7.7.7]
  priA (NA23_09070): primosomal protein N' [K04066; EC 5.6.2.4]
